One subsystem of EMBL GEMs Nocardia crassostreae NBRC 100342, a genome-scale metabolic model of Nocardia crassostreae NBRC 100342: 12 reactions and 19 genes.
The model file names no subsystems; reactions are grouped by the subsystem or pathway that their identifiers have in BiGG, VMH, KEGG or MetaCyc, so a group may be only a fragment of its pathway.

reaction | equation | compartment | EC | gene rule | PMID
Aspartate kinase | L-Aspartate + ATP <=> 4-Phospho-L-aspartate + ADP | cytosol | 2.7.2.4 | WP_067531765.1 | -
Aspartate-semialdehyde dehydrogenase | L-Aspartate 4-semialdehyde + NADP+ + Phosphate <=> 4-Phospho-L-aspartate + H+ + NADPH | cytosol | 1.2.1.11 | WP_067531764.1 | -
Homoserine dehydrogenase (NADPH) | L-Homoserine + NADP+ <=> L-Aspartate 4-semialdehyde + H+ + NADPH | cytosol | 1.1.1.3 | WP_067548893.1 | -
Dihydrodipicolinate synthase | L-Aspartate 4-semialdehyde + Pyruvate => 2,3-Dihydrodipicolinate + H+ + 2 H2O | cytosol | - | WP_067533982.1 or WP_067543939.1 or WP_067546519.1 | -
Dihydrodipicolinate reductase (NADPH) | 2,3-Dihydrodipicolinate + H+ + NADPH => NADP+ + 2,3,4,5-Tetrahydrodipicolinate | cytosol | 1.3.1.26 | WP_067536853.1 or WP_067546669.1 | -
Tetrahydrodipicolinate succinylase | H2O + Succinyl-CoA + 2,3,4,5-Tetrahydrodipicolinate => CoA + N-Succinyl-2-L-amino-6-oxoheptanedioate | cytosol | 2.3.1.117 | WP_067534537.1 | -
Succinyldiaminopimelate transaminase | 2-Oxoglutarate + N-Succinyl-LL-2,6-diaminoheptanedioate <=> L-Glutamate + N-Succinyl-2-L-amino-6-oxoheptanedioate | cytosol | 2.6.1.17 | WP_067531122.1 | -
Homoserine kinase | ATP + L-Homoserine => ADP + H+ + O-Phospho-L-homoserine | cytosol | 2.7.1.39 | WP_067548966.1 | -
Threonine synthase | H2O + O-Phospho-L-homoserine => Phosphate + L-Threonine | cytosol | 4.2.3.1 | WP_067548897.1 | -
Succinyl-diaminopimelate desuccinylase | H2O + N-Succinyl-LL-2,6-diaminoheptanedioate => LL-2,6-Diaminoheptanedioate + Succinate | cytosol | 3.5.1.18 | WP_067534540.1 or WP_067541589.1 or WP_084529067.1 | -
Diaminopimelate epimerase | LL-2,6-Diaminoheptanedioate <=> Meso-2,6-Diaminoheptanedioate | cytosol | 5.1.1.7 | WP_067546617.1 | -
Diaminopimelate decarboxylase | Meso-2,6-Diaminoheptanedioate + H+ => CO2 + L-Lysine | cytosol | 4.1.1.20 | WP_067533783.1 or WP_067539190.1 or WP_067548890.1 | -

Subsystem: Threonine and Lysine Metabolism